Organism: Pseudobdellovibrio exovorus JSS, genome GCF_000348725.1 (Bdellovibrionota); 5 of 5 orthologous groups of one pathway present.

- GcvP1, Glycine cleavage system protein P (pyridoxal-binding), N-terminal domain (COG0403; EC 1.4.4.2): A11Q_RS03330 (WP_015469374.1, 951 aa)
- GcvP2, Glycine cleavage system protein P (pyridoxal-binding), C-terminal domain (COG1003; EC 1.4.4.2): A11Q_RS03330 (WP_015469374.1, 951 aa)
- GcvT, Glycine cleavage system protein T (aminomethyltransferase) (COG0404; EC 2.1.2.10): A11Q_RS03315 (WP_015469371.1, 364 aa)
- GcvH, Glycine cleavage system protein H (lipoate-binding) (COG0509): A11Q_RS02195 (WP_015469150.1, 145 aa), A11Q_RS03310 (WP_015469370.1, 129 aa)
- Lpd, Dihydrolipoyl dehydrogenase (COG1249; EC 1.8.1.4): A11Q_RS03490 (WP_015469406.1, 480 aa), A11Q_RS09140 (WP_015470523.1, 471 aa)

Pathway or system: Glycine cleavage.
